EMBL GEMs Microcystis aeruginosa NIES 843: Histidine metabolism
Organism: Microcystis aeruginosa NIES 843
10 reactions and 12 genes.
The model file names no subsystems; reactions are grouped by the subsystem or pathway that their identifiers have in BiGG, VMH, KEGG or MetaCyc, so a group may be only a fragment of its pathway.

- ATP + Alpha-D-Ribose 5-phosphate <=> AMP + H+ + 5-Phospho-alpha-D-ribose 1-diphosphate in the cytosol. Phosphoribosylpyrophosphate synthetase (EC 2.7.6.1), encoded by WP_012265517.1.
- ATP + 5-Phospho-alpha-D-ribose 1-diphosphate => Diphosphate + 1-(5-Phosphoribosyl)-ATP in the cytosol. ATP phosphoribosyltransferase (EC 2.4.2.17), encoded by WP_002797253.1.
- H2O + 1-(5-Phosphoribosyl)-ATP => H+ + Diphosphate + 1-(5-Phosphoribosyl)-AMP in the cytosol. Phosphoribosyl-ATP pyrophosphatase (EC 3.6.1.31), encoded by WP_002764104.1.
- H2O + 1-(5-Phosphoribosyl)-AMP => 1-(5-Phosphoribosyl)-5-[(5-phosphoribosylamino)methylideneamino]imidazole-4-carboxamide in the cytosol. Phosphoribosyl-AMP cyclohydrolase (EC 3.5.4.19), encoded by WP_002764104.1.
- 1-(5-Phosphoribosyl)-5-[(5-phosphoribosylamino)methylideneamino]imidazole-4-carboxamide <=> 5-[(5-phospho-1-deoxyribulos-1-ylamino)methylideneamino]-1-(5-phosphoribosyl)imidazole-4-carboxamide in the cytosol. 1-(5-phosphoribosyl)-5-[(5-phosphoribosylamino)methylideneamino)imidazole-4-carboxamide isomerase (EC 5.3.1.16), encoded by WP_002796216.1.
- L-Glutamine + 5-[(5-phospho-1-deoxyribulos-1-ylamino)methylideneamino]-1-(5-phosphoribosyl)imidazole-4-carboxamide => 5-Amino-1-(5-Phospho-D-ribosyl)imidazole-4-carboxamide + D-erythro-1-(Imidazol-4-yl)glycerol 3-phosphate + L-Glutamate + H+ in the cytosol. Imidazole-glycerol-3-phosphate synthase (EC 4.1.3.-), encoded by WP_002795703.1 or WP_012267656.1.
- D-erythro-1-(Imidazol-4-yl)glycerol 3-phosphate => H2O + 3-(Imidazol-4-yl)-2-oxopropyl phosphate in the cytosol. Imidazoleglycerol-phosphate dehydratase (EC 4.2.1.19), encoded by WP_012268120.1.
- L-Glutamate + 3-(Imidazol-4-yl)-2-oxopropyl phosphate => 2-Oxoglutarate + L-Histidinol phosphate in the cytosol. Histidinol-phosphate transaminase (EC 2.6.1.9), encoded by WP_012265860.1.
- H2O + L-Histidinol phosphate => L-Histidinol + Phosphate in the cytosol. Histidinol-phosphatase (EC 3.1.3.15), encoded by WP_012267858.1 or WP_012268293.1.
- H2O + L-Histidinol + 2 NAD+ => 3 H+ + L-Histidine + 2 NADH in the cytosol. Histidinol dehydrogenase (EC 1.1.1.23), encoded by WP_002798756.1 or WP_002798851.1.

Genes: WP_002797253.1, WP_002798756.1, WP_002798851.1, WP_012267858.1, WP_012268293.1, WP_012265860.1, WP_002795703.1, WP_012267656.1, WP_012268120.1, WP_002764104.1, WP_002796216.1, WP_012265517.1